Pentose phosphate pathway in Zimmermannella alba NBRC 15616
Subsystem of EMBL GEMs Zimmermannella alba NBRC 15616, a genome-scale metabolic model of Zimmermannella alba NBRC 15616. It holds 8 reactions and 7 genes.
The model file names no subsystems; reactions are grouped by the subsystem or pathway that their identifiers have in BiGG, VMH, KEGG or MetaCyc, so a group may be only a fragment of its pathway.

- D-Glucose 6-phosphate + NADP+ <-> 6-phospho-D-glucono-1,5-lactone + H+ + NADPH in the cytosol. Glucose 6-phosphate dehydrogenase (EC 1.1.1.49), encoded by WP_066079396.1.
- 6-phospho-D-glucono-1,5-lactone + H2O -> 6-Phospho-D-gluconate + H+ in the cytosol. 6-phosphogluconolactonase (EC 3.1.1.31), encoded by WP_066079144.1.
- 6-Phospho-D-gluconate + NADP+ -> CO2 + NADPH + D-Ribulose 5-phosphate in the cytosol. Phosphogluconate dehydrogenase (EC 1.1.1.44), encoded by WP_083522918.1.
- D-Ribulose 5-phosphate <-> D-Xylulose 5-phosphate in the cytosol. Ribulose 5-phosphate 3-epimerase (EC 5.1.3.1), encoded by WP_066079045.1.
- Alpha-D-Ribose 5-phosphate + D-Xylulose 5-phosphate <-> Glyceraldehyde 3-phosphate + Sedoheptulose 7-phosphate in the cytosol. Transketolase (EC 2.2.1.1), encoded by WP_083522982.1.
- Glyceraldehyde 3-phosphate + Sedoheptulose 7-phosphate <-> D-Erythrose 4-phosphate + D-Fructose 6-phosphate in the cytosol. Transaldolase (EC 2.2.1.2), encoded by WP_066079154.1.
- D-Erythrose 4-phosphate + D-Xylulose 5-phosphate <-> D-Fructose 6-phosphate + Glyceraldehyde 3-phosphate in the cytosol. Transketolase (EC 2.2.1.1), encoded by WP_083522982.1.
- Alpha-D-Ribose 5-phosphate <-> D-Ribulose 5-phosphate in the cytosol. Ribose-5-phosphate isomerase (EC 5.3.1.6), encoded by WP_066080882.1.